Coenzyme A biosynthesis in Haloferax sulfurifontis ATCC BAA-897

Class: Cofactor biosynthesis. Proteins placed by automatic annotation (unreviewed entries).

Sub-pathway: CoA from (R)-pantothenate
Step 3 of 5: phosphopantothenoylcysteine decarboxylase (EC 4.1.1.36); phosphopantothenate--cysteine ligase (CTP) (EC 6.3.2.5). Genes: coaBC (C441_01069, M0INM9)
  N-[(R)-4-phosphopantothenoyl]-L-cysteine + H(+) = (R)-4'-phosphopantetheine + CO2 [RHEA:16793]
  (R)-4'-phosphopantothenate + L-cysteine + CTP = N-[(R)-4-phosphopantothenoyl]-L-cysteine + CMP + diphosphate + H(+) [RHEA:19397]
Step 4 of 5: pantetheine-phosphate adenylyltransferase (EC 2.7.7.3). Genes: coaD (C441_06939, M0IF89)
  (R)-4'-phosphopantetheine + ATP + H(+) = 3'-dephospho-CoA + diphosphate [RHEA:19801]

Not placed at a step:
Member: 3-methyl-2-oxobutanoate hydroxymethyltransferase (EC 2.1.2.11). Genes: panB (C441_11635, M0I2G3)
  (6R)-5,10-methylene-5,6,7,8-tetrahydrofolate + 3-methyl-2-oxobutanoate + H2O = 2-dehydropantoate + (6S)-5,6,7,8-tetrahydrofolate [RHEA:11824]
Member: aspartate 1-decarboxylase (EC 4.1.1.11). Genes: mfnA (C441_11078, M0IA85)
  L-aspartate + H(+) = beta-alanine + CO2 [RHEA:19497]
Member: 4-phosphopantoate--beta-alanine ligase (EC 6.3.2.36). Genes: C441_14686 (M0I3F4)
  (R)-4-phosphopantoate + beta-alanine + ATP = (R)-4'-phosphopantothenate + AMP + diphosphate + H(+) [RHEA:27930]
Member: pantoate kinase (EC 2.7.1.169). Genes: C441_14681 (M0I1N7)
  (R)-pantoate + ATP = (R)-4-phosphopantoate + ADP + H(+) [RHEA:28246]
Member: GTP-dependent dephospho-CoA kinase (EC 2.7.1.237). Genes: C441_17149 (M0HXL6)
  3'-dephospho-CoA + GTP = GDP + CoA + H(+) [RHEA:61156]
Member: 2-dehydropantoate 2-reductase (EC 1.1.1.169). Genes: C441_15415 (M0HYV0)
  (R)-pantoate + NAD(+) = 2-dehydropantoate + NADH + H(+) [RHEA:61292]
  (R)-pantoate + NADP(+) = 2-dehydropantoate + NADPH + H(+) [RHEA:16233]
